# beta-Lactam resistance - Advenella alkanexedens
KEGG pathway aaln01501
Organism: Advenella alkanexedens (Prokaryotes > Bacteria > Betaproteobacteria > Advenella)
The steps and any description are KEGG's general ones. This genome's genes are matched to them by orthology.
Class: Human Diseases > Drug resistance: antimicrobial

[Interactions and regulation (reference wiring, genes placed by orthology)]
* beta-Lactam antibiotics inhibits Q3V95_02280 [mrcA], mrdA, Q3V95_04755 [ftsI] and the complex of Q3V95_08400 [acrB] + Q3V95_08395 [acrA] + Q3V95_08405 [oprM].
* beta-Lactam antibiotics indirectly activates Q3V95_03225 [ampG].
* Q3V95_03225 [ampG] indirectly activates nagZ.

[Genes]
* Q3V95_03225: MFS transporter [K08218]
* nagZ (Q3V95_07780): beta-N-acetylhexosaminidase [K01207; EC 3.2.1.52]
* Q3V95_08395: efflux RND transporter periplasmic adaptor subunit [K03585]
* Q3V95_08400: efflux RND transporter permease subunit [K18138]
* Q3V95_08405: efflux transporter outer membrane subunit [K18139]
* Q3V95_02280: PBP1A family penicillin-binding protein [K05366; EC 2.4.99.28, 3.4.16.4]
* mrdA (Q3V95_03300): penicillin-binding protein 2 [K05515; EC 3.4.16.4]
* Q3V95_04755: penicillin-binding protein 2 [K03587; EC 3.4.16.4]
